Exopolysaccharide biosynthesis - Curtobacterium citreum
KEGG pathway ccit00543
Organism: Curtobacterium citreum (Prokaryotes > Bacteria > Actinomycetota > Curtobacterium)
The steps and any description are KEGG's general ones. This genome's genes are matched to them by orthology.
Class: Metabolism > Glycan biosynthesis and metabolism

[Genes]
- QPK07_09515: MraY family glycosyltransferase [K02851; EC 2.7.8.33, 2.7.8.35]
- QPK07_03490: glycosyltransferase family 2 protein [K11936; EC 2.4.1.-]
- QPK07_12025: serine O-acetyltransferase [K00640; EC 2.3.1.30]
- QPK07_04615: glycosyltransferase family 2 protein [K16557; EC 2.4.-.-]
